Organism: Homo sapiens
Evidence: text mining, prediction, high-throughput screens or automatic expansion of pathway diagrams; not curated as such by hand

Text-mined or predicted regulation:
NFKB1 complex induces transcription of [this gene product] [ExTRI; PMID 19576240]
NFKB1+NFKB2 complex induces transcription of [this gene product] [ExTRI; PMID 19576240]
NFKB1+REL complex induces transcription of [this gene product] [ExTRI; PMID 19576240]
NFKB1+RELA complex induces transcription of [this gene product] [ExTRI; PMID 19576240]
NFKB1+RELB complex induces transcription of [this gene product] [ExTRI; PMID 19576240]
NFKB2 complex induces transcription of [this gene product] [ExTRI; PMID 19576240]
NFKB2+REL complex induces transcription of [this gene product] [ExTRI; PMID 19576240]
NFKB2+RELA complex induces transcription of [this gene product] [ExTRI; PMID 19576240]
NFKB2+RELB complex induces transcription of [this gene product] [ExTRI; PMID 19576240]
REL complex induces transcription of [this gene product] [ExTRI; PMID 19576240]
RELA complex induces transcription of [this gene product] [ExTRI; PMID 19576240]
RELA+RELB complex induces transcription of [this gene product] [ExTRI; PMID 19576240]
RELB complex induces transcription of [this gene product] [ExTRI; PMID 19576240]
REL+RELA complex induces transcription of [this gene product] [ExTRI; PMID 19576240]
REL+RELB complex induces transcription of [this gene product] [ExTRI; PMID 19576240]
Transcription factors without a cited paper, each regulates transcription of [this gene product]: CEBPA, CTCF, E2F1, E2F4, ESR1, ETS1, FOS, GATA2, HNF4A, TAL1, TFAP2C [PAZAR, DoRothEA confidence D]; TAF1 [ENCODE-proximal]

Target: MAVS
Identifier: Q7Z434
Protein name: Mitochondrial antiviral-signaling protein